EMBL GEMs Edaphobacter aggregans DSM 19364: Tyrosine metabolism
Organism: Edaphobacter aggregans DSM 19364
7 reactions and 6 genes.
The model file names no subsystems; reactions are grouped by the subsystem or pathway that their identifiers have in BiGG, VMH, KEGG or MetaCyc, so a group may be only a fragment of its pathway.

1. 4 Hydroxyphenylpyruvateoxygen oxidoreductase (34HPPOR), EC 1.13.11.27
   3-(4-Hydroxyphenyl)pyruvate + O2 → CO2 + Homogentisate  (cytosol)
   Genes: WP_035350816.1

2. Homogentisateoxygen 1 2 oxidoreductase  decyclizing (HGNTOR), EC 1.13.11.5
   O2 + Homogentisate → H+ + 4 Maleylacetoacetate  (cytosol)
   Genes: WP_035352190.1

3. Maleylacetoacetate isomerase (MACACI), EC 5.2.1.2
   4 Maleylacetoacetate → 4 Fumarylacetoacetate  (cytosol)

4. Fumarylacetoacetase (FUMAC), EC 3.7.1.2
   H2O + 4 Fumarylacetoacetate → Acetoacetate + Fumarate + H+  (cytosol)
   Genes: WP_035350817.1

5. 4 carboxy 2 hydroxymuconate 6 semialdehyde dehydrogenase (4C2HM6SADH), EC 1.2.1.60
   H2O + NAD+ + 2-Hydroxy-5-carboxymethylmuconate-Semialdehyde → 2 H+ + NADH + 5-Carboxymethyl-2-hydroxymuconate  (cytosol)

6. 2-hydroxyhepta-2,4-diene-1,7-dioate isomerase (HHDDI)
   2-Hydroxyhepta-2-4-dienedioate ⇌ 2-Oxohept-3-ene-1,7-dioate  (cytosol)
   Genes: WP_035355925.1 or WP_051978966.1 or WP_084079882.1

7. 2-oxo-hept-3-ene-1,7-dioate hydratase (OHEDH), EC 4.2.1.-
   H2O + 2-Oxohept-3-ene-1,7-dioate → 2,4-Dihydroxyhept-2-enedioate  (cytosol)

Genes: WP_035350816.1, WP_035350817.1, WP_035352190.1, WP_035355925.1, WP_051978966.1, WP_084079882.1